L-arginine biosynthesis in Megaselia scalaris

Class: Amino-acid biosynthesis. Proteins placed by automatic annotation (unreviewed entries).

Sub-pathway: L-arginine from L-ornithine and carbamoyl phosphate
Step 2 of 3: argininosuccinate synthase (EC 6.3.4.5). Genes: MESCA006556 (T1GSA4)
  L-citrulline + L-aspartate + ATP = 2-(N(omega)-L-arginino)succinate + AMP + diphosphate + H(+) [RHEA:10932]
